Organism: Cellulosimicrobium funkei. Proteins placed by automatic annotation (unreviewed entries).

Member: pyridoxal 5'-phosphate synthase (glutamine hydrolyzing) (EC 4.3.3.6). Genes: pdxS (SAMN05518682_2161, A0A1N6RWZ5)
  aldehydo-D-ribose 5-phosphate + D-glyceraldehyde 3-phosphate + L-glutamine = pyridoxal 5'-phosphate + L-glutamate + phosphate + 3 H2O + H(+) [RHEA:31507]
Member: pyridoxal 5'-phosphate synthase (glutamine hydrolyzing) (EC 4.3.3.6); glutaminase (EC 3.5.1.2). Genes: pdxT (SAMN05518682_2158, A0A1N6RX47)
  aldehydo-D-ribose 5-phosphate + D-glyceraldehyde 3-phosphate + L-glutamine = pyridoxal 5'-phosphate + L-glutamate + phosphate + 3 H2O + H(+) [RHEA:31507]
  L-glutamine + H2O = L-glutamate + NH4(+) [RHEA:15889]

Pathway: pyridoxal 5'-phosphate biosynthesis (cofactor biosynthesis) in Cellulosimicrobium funkei.
